# Other types of O-glycan biosynthesis - Gossypium raimondii
KEGG pathway gra00514
Organism: Gossypium raimondii (Eukaryotes > Plants > Eudicots > Mallow family)
Derived from the reference map by orthology, which does not show that the pathway is active here.
Class: Metabolism > Glycan biosynthesis and metabolism

O-linked glycosylation is the attachment of monosaccharides to the hydroxyl groups of amino acids, mostly serine and threonine, and is found in eukaryotes, archaea and bacteria. O-glycans exhibit diverse types of modifications where the innermost monosaccharide is N-acetylgalactosamine (map00512), mannose in mammals (map00515), and others (this map) including N-acetylglucosamine, fucose, glucose, galactose, mannose in yeast and arabinose in plants.

Reactions:
- GDP-L-fucose + [Protein]-L-serine <=> GDP + G13052 (R09295, EC 2.4.1.221). Catalysed by peptide-O-fucosyltransferase: 105773441, 105776363, 105797903.
- UDP-N-acetyl-D-glucosamine + [Protein]-L-serine <=> UDP + G12573 (R09304, EC 2.4.1.255). Catalysed by protein O-GlcNAc transferase: 105761734, 105777126, 105782750, 105786325, 105804571.

Other genes on the map:
- 105764930: arabinosyltransferase XEG113 isoform X2 [K20784; EC 2.4.2.-]
- 105771913: hydroxyproline O-arabinosyltransferase 1 [K20782; EC 2.4.2.58]
- 105773384: arabinosyltransferase RRA3 [K20783; EC 2.4.2.-]
- 105773924: hydroxyproline O-arabinosyltransferase RDN2 [K20782; EC 2.4.2.58]
- 105776480: hydroxyproline O-arabinosyltransferase RDN2 [K20782; EC 2.4.2.58]
- 105780028: arabinosyltransferase RRA3 [K20783; EC 2.4.2.-]
- 105791830: arabinosyltransferase XEG113 isoform X1 [K20784; EC 2.4.2.-]
- 105798397: peptidyl serine alpha-galactosyltransferase [K20781; EC 2.4.1.-]
- 105799352: hydroxyproline O-arabinosyltransferase NOD3 [K20782; EC 2.4.2.58]
